Organism: Zea mays Ms71
Source: MaizeGDB_E2P2_Ms71 E2P2 pathway table (computationally predicted pathway/genome database)

Steps:
1. urate + H+ => urate + H+ (transport across a membrane, sides not stored in this copy)
   no enzyme is linked to this step in the database
2. urate + NADH + H+ <=> xanthine + NAD+ + H2O (EC 1.17.1.4)
   enzyme: xanthine dehydrogenase, encoded by Zm00035ab003480, Zm00035ab021520
3. xanthine + H+ => xanthine + H+ (transport across a membrane, sides not stored in this copy)
   no enzyme is linked to this step in the database

Genes (2): Zm00035ab003480, Zm00035ab021520

Pathway name: nucleobase ascorbate transport I

Identifier: PWY-6237
Pathway class: Transport
References: PMID 11283348, 8721750

Summary (from the reference record of this pathway):
Nucleobase derivatives play important roles in cell energization, senescence, and defense reactions. Nucelobase metabolism is compartmentalized extensively and that suggests that several nucleobase transporters with distinct specificities function in different membranes. The Atpup1 gene was identified from Arabidopsis thaliana. Atpup1 was shown to be a a purine transporter by complementation tests in yeast mutants. Nucleobase transporters have been reported in microbes and fungi and belong to NAT family (nucleobase ascorbate transporters. In Zea mays 13 genes have been identified. Leaf permease 1 is a NAT gene known to play a physiological role in chloroplast development and membrane integrity of Zea mays [PMID 8721750]. It transports uric acid–xanthine with high efficiency [PMID 11283348].
